Organism: Arabidopsis thaliana

Inferred computationally, by protein orthology, from the curated rice pathway; names of forms and residue numbers follow that pathway's proteins.

Steps (the source gives no order; links and order are inferred where one step's product is used by another):

Step 1: Expression of bZIP23 (ABA-dependent)
Outputs: Homologues of OsAREB8
Location: nucleoplasm
Where:
  Homologues of OsAREB8 = any of ABF4, ABF1, ABF3
Leads to: step 2

Step 2: Expression of TOC1 (ABA-dependent)
Outputs: TOC1
Location: nucleoplasm
Positive regulators: Homologues of OsAREB8

Step 3: Expression of Ehd2 (ABA-dependent)
Outputs: IDD12
Location: nucleoplasm

Step 4: Expression of PhyB (ABA-dependent)
Outputs: Homologues of PfrB
Location: nucleoplasm
Inhibited by: ABA
Where:
  Homologues of PfrB = any of PHYB, PHYD
  ABA = (+)-abscisate

Members (7): ABF1, ABF3, ABF4, IDD12, PHYB, PHYD, TOC1

Pathway: Drought escape (DE) via ABA-dependent pathway
Plant Reactome R-ATH-9928995

Part of: Mild drought